Phospholipid metabolism in Comamonas flocculans

Class: Lipid metabolism. Proteins placed by automatic annotation (unreviewed entries).

Member: acyl phosphate:glycerol-3-phosphate acyltransferase (EC 2.3.1.275). Genes: plsY (FOZ74_01275, A0A5B8RQ22)
  an acyl phosphate + sn-glycerol 3-phosphate = a 1-acyl-sn-glycero-3-phosphate + phosphate [RHEA:34075]
Member: phosphate acyltransferase (EC 2.3.1.274). Genes: plsX (FOZ74_03575, A0A5B8RTN5)
  a fatty acyl-[ACP] + phosphate = an acyl phosphate + holo-[ACP] [RHEA:42292]
